# Elizabethkingia sp. M8

Carbohydrate-active enzymes of this genome, by CAZy family (locus or protein name [GenBank protein]).
Taxonomy ID: 2796140
Lineage: cellular organisms; Bacteria; Pseudomonadati; FCB group; Bacteroidota/Chlorobiota group; Bacteroidota; Flavobacteriia; Flavobacteriales; Weeksellaceae; Elizabethkingia; unclassified Elizabethkingia
Glycoside Hydrolases (GH) in 59 proteins; GlycosylTransferases (GT) in 43 proteins; Polysaccharide Lyases (PL) in 3 proteins; Carbohydrate Esterases (CE) in 3 proteins; Carbohydrate-Binding Modules (CBM) in 10 proteins

GH1
  JCR23_05280 [QQM27854.1]
GH2
  JCR23_12340 [QQM28707.1]
  JCR23_02200 [QQM27303.1]
  JCR23_03435 [QQM28642.1]
GH3
  JCR23_05440 [QQM27878.1]
  JCR23_11810 [QQM25576.1]
  JCR23_07040 [QQM28169.1]
  JCR23_14330 (BglX) [QQM26030.1]
  JCR23_03885 [QQM27608.1]
  JCR23_13575 [QQM25896.1]
GH5+CBM6
  JCR23_01235 [QQM27132.1]
GH13
  JCR23_12960 [QQM25785.1]
  JCR23_03315 [QQM27503.1]
GH16
  JCR23_16740 [QQM26476.1]
GH18
  JCR23_15730 [QQM26294.1]
  JCR23_04935 [QQM27791.1]
  JCR23_15725 [QQM26293.1]
  JCR23_06760 [QQM28115.1]
GH18+CE4+GT2
  JCR23_01025 [QQM27094.1]
GH19
  JCR23_15420 [QQM26235.1]
GH20
  JCR23_08830 [QQM28487.1]
  JCR23_03495 [QQM27536.1]
  JCR23_17035 [QQM26529.1]
GH20+CBM32
  JCR23_01405 [QQM27158.1]
GH25
  JCR23_15065 [QQM26169.1]
GH27
  JCR23_04875 [QQM27779.1]
GH29
  JCR23_03425 [QQM27524.1]
  JCR23_05445 [QQM27879.1]
  JCR23_10280 [QQM25294.1]
  JCR23_02195 [QQM27302.1]
  JCR23_14140 [QQM25995.1]
GH29+CBM32
  JCR23_05555 [QQM27899.1]
GH30
  JCR23_11805 [QQM25575.1]
GH31+CBM32
  JCR23_18085 [QQM26722.1]
GH35
  JCR23_12540 [QQM25714.1]
GH37
  JCR23_01775 [QQM27223.1]
GH43+CBM32
  JCR23_18375 [QQM26773.1]
GH63
  JCR23_17940 [QQM26693.1]
GH65
  JCR23_01830 [QQM27233.1]
GH73
  JCR23_02150 [QQM27294.1]
GH73+CBM50+CBM50
  JCR23_15320 [QQM26218.1]
GH88
  JCR23_04825 [QQM27771.1]
GH89
  JCR23_13645 [QQM25910.1]
GH92
  JCR23_13625 [QQM25906.1]
  JCR23_08040 [QQM28346.1]
  JCR23_17775 [QQM26663.1]
GH95
  JCR23_13025 [QQM25796.1]
  JCR23_15875 [QQM26323.1]
GH97
  JCR23_17945 [QQM26694.1]
  JCR23_11950 [QQM25603.1]
GH109
  JCR23_02000 [QQM27266.1]
GH123
  JCR23_03510 [QQM27539.1]
GH125
  JCR23_17815 [QQM26671.1]
GH130
  JCR23_00515 [QQM27000.1]
  JCR23_00090 [QQM26919.1]
GH144
  JCR23_14325 [QQM26029.1]
GHnc
  JCR23_12710 [QQM25743.1]
GT1
  JCR23_08375 (fragment) [QQM28403.1]
GT2
  JCR23_14710 [QQM26100.1]
  JCR23_14550 [QQM26068.1]
  JCR23_04850 [QQM27775.1]
  JCR23_02245 [QQM27311.1]
  JCR23_08785 [QQM28478.1]
  JCR23_17875 [QQM26682.1]
  JCR23_14420 [QQM26044.1]
  JCR23_08780 [QQM28684.1]
  JCR23_14635 [QQM26085.1]
  JCR23_05150 [QQM27830.1]
  JCR23_14560 [QQM26070.1]
  JCR23_14450 [QQM26049.1]
  JCR23_08810 [QQM28483.1]
  JCR23_09315 [QQM28574.1]
GT4
  JCR23_14460 [QQM26051.1]
  JCR23_14640 [QQM26086.1]
  JCR23_14565 [QQM26071.1]
  JCR23_14715 [QQM26101.1]
  JCR23_14465 [QQM26052.1]
  JCR23_18645 [QQM26814.1]
  JCR23_14475 [QQM26054.1]
  JCR23_08775 [QQM28477.1]
  JCR23_02075 [QQM27281.1]
  JCR23_13570 (BshA) [QQM25895.1]
GT5
  JCR23_17830 [QQM26673.1]
  JCR23_14890 (fragment) [QQM26135.1]
GT14
  JCR23_14445 [QQM26048.1]
  JCR23_14440 [QQM26047.1]
GT19
  JCR23_08515 (LpxB) [QQM28430.1]
GT28
  JCR23_09780 (MurG) [QQM25198.1]
GT30
  JCR23_08665 [QQM28683.1]
GT32
  JCR23_18080 [QQM26721.1]
  JCR23_06230 [QQM28018.1]
GT35
  JCR23_03530 (GlgP) [QQM27543.1]
GT51
  JCR23_11110 [QQM25444.1]
  JCR23_02515 (MtgA) [QQM27363.1]
GT119
  JCR23_10665 (RodA) [QQM25365.1]
  JCR23_09785 [QQM25199.1]
GT129
  JCR23_14455 [QQM26050.1]
GT131
  JCR23_14555 [QQM26069.1]
GTnc
  JCR23_07005 [QQM28162.1]
PL8
  JCR23_06855 [QQM28133.1]
  JCR23_06850 [QQM28132.1]
PL35
  JCR23_06830 [QQM28128.1]
CE11
  JCR23_05710 [QQM27927.1]
CE14
  JCR23_08615 (Bshb1) [QQM28446.1]
CBM13
  JCR23_17475 [QQM26607.1]
CBM20+CBM20+GH77
  JCR23_08385 [QQM28405.1]
CBM48+GH13
  JCR23_17825 (GlgB) [QQM28743.1]
CBM50+CBM50+CBM50+CBM50
  JCR23_12045 [QQM25621.1]